Organism: Acidovorax carolinensis NA2, genome GCF_002157165.1 (Betaproteobacteria); 7 of 9 orthologous groups of one pathway present.

- UbiA, 4-hydroxybenzoate polyprenyltransferase (COG0382; EC 2.5.1.39): CBP33_RS16995 (WP_086914228.1, 289 aa), CBP33_RS17185 (WP_086914234.1, 482 aa)
  an all-trans-polyprenyl diphosphate + 4-hydroxybenzoate = a 4-hydroxy-3-(all-trans-polyprenyl)benzoate + diphosphate
- UbiD, 3-polyprenyl-4-hydroxybenzoate decarboxylase catalytic subunit (COG0043; EC 4.1.1.98): CBP33_RS18470 (WP_086913805.1, 495 aa)
  a 4-hydroxy-3-(all-trans-polyprenyl)benzoate + H(+) = a 2-(all-trans-polyprenyl)phenol + CO2
- UbiX, 3-polyprenyl-4-hydroxybenzoate decarboxylase partner subunit (COG0163; EC 2.5.1.129): CBP33_RS18475 (WP_086913806.1, 198 aa)
  dimethylallyl phosphate + FMNH2 = prenylated FMNH2 + phosphate
- UbiH, 2-polyprenyl-6-methoxyphenol hydroxylase (COG0654; EC 1.14.13.240): CBP33_RS03645 (WP_086913937.1, 377 aa), CBP33_RS04160 (WP_086911512.1, 563 aa), CBP33_RS04770 (WP_086911618.1, 402 aa)
  a 2-(all-trans-polyprenyl)phenol + NADPH + O2 + H(+) = a 3-(all-trans-polyprenyl)benzene-1,2-diol + NADP(+) + H2O
- AarF, Probable protein kinase of UbiI (COG0661): CBP33_RS05780 (WP_086911785.1, 565 aa), CBP33_RS07180 (WP_034711979.1, 540 aa), CBP33_RS14875 (WP_086913224.1, 521 aa)
- UbiG, 2-polyprenyl-6-hydroxyphenol methylase (COG2227; EC 2.1.1.222): CBP33_RS08335 (WP_086912136.1, 236 aa), CBP33_RS08615 (WP_086912182.1, 238 aa), CBP33_RS11360 (WP_086912646.1, 208 aa), CBP33_RS13080 (WP_086912921.1, 183 aa)
  a 3-(all-trans-polyprenyl)benzene-1,2-diol + S-adenosyl-L-methionine = a 2-methoxy-6-(all-trans-polyprenyl)phenol + S-adenosyl-L-homocysteine + H(+)
- COQ7, Demethoxyubiquinone hydroxylase (COG2941; EC 1.14.99.60): CBP33_RS03160 (WP_086911348.1, 205 aa)
  a 5-methoxy-2-methyl-3-(all-trans-polyprenyl)benzene-1,4-diol + AH2 + O2 = a 3-demethylubiquinol + A + H2O
Not found in this genome: UbiC (COG3161), COQ4 (COG5031)

Pathway or system: Ubiquinone biosynthesis.
